Organism: Selaginella moellendorffii
Source: MapMan bin assignment (PLAZA 5.0)

Genes assigned to this bin (2):
- SMO145G0137
- SMO331G0026

MapMan bin: Cell wall organisation > hemicellulose > arabinogalactan > biosynthesis > beta-1,6-galactosyltransferase
Identifier: 21.2.5.1.2
Parent bin: Cell wall organisation > hemicellulose > arabinogalactan > biosynthesis
